Organism: Setaria viridis
Source: PlantRegMap
Method: promoter scan with the factor's binding motif, no further support

Genes with the motif in their promoter (266):
Sevir.1G014800, Sevir.1G017900, Sevir.1G032300, Sevir.1G033100, Sevir.1G070100, Sevir.1G072300, Sevir.1G085200, Sevir.1G090400, Sevir.1G117300, Sevir.1G121100, Sevir.1G150000, Sevir.1G207400, Sevir.1G262800, Sevir.1G263300, Sevir.1G263900, Sevir.1G268600, Sevir.1G316700, Sevir.1G351400, Sevir.1G355100, Sevir.1G375400, Sevir.1G384200, Sevir.2G001300, Sevir.2G002500, Sevir.2G019500, Sevir.2G039700,
Sevir.2G040700, Sevir.2G059900, Sevir.2G100800, Sevir.2G133700, Sevir.2G140700, Sevir.2G146400, Sevir.2G151800, Sevir.2G152700, Sevir.2G158200, Sevir.2G158600, Sevir.2G172800, Sevir.2G180400, Sevir.2G205700, Sevir.2G211100, Sevir.2G213300, Sevir.2G278500, Sevir.2G281500, Sevir.2G287300, Sevir.2G309300, Sevir.2G312600, Sevir.2G314000, Sevir.2G316900, Sevir.2G342300, Sevir.2G380100, Sevir.2G387000,
Sevir.2G416800, Sevir.2G426100, Sevir.3G002200, Sevir.3G005900, Sevir.3G044200, Sevir.3G051100, Sevir.3G058700, Sevir.3G070800, Sevir.3G071100, Sevir.3G073100, Sevir.3G108000, Sevir.3G111300, Sevir.3G121300, Sevir.3G138500, Sevir.3G144900, Sevir.3G155000, Sevir.3G197000, Sevir.3G198000, Sevir.3G198700, Sevir.3G210100, Sevir.3G232900, Sevir.3G261900, Sevir.3G262700, Sevir.3G282200, Sevir.3G286400,
Sevir.3G335600, Sevir.3G344700, Sevir.3G360200, Sevir.3G361700, Sevir.3G382100, Sevir.3G382500, Sevir.3G382700, Sevir.3G386400, Sevir.3G390500, Sevir.3G404600, Sevir.3G409300, Sevir.3G419000, Sevir.3G422000, Sevir.4G005900, Sevir.4G020600, Sevir.4G028700, Sevir.4G035400, Sevir.4G041600, Sevir.4G042400, Sevir.4G044000, Sevir.4G053400, Sevir.4G063300, Sevir.4G086400, Sevir.4G102700, Sevir.4G123700,
Sevir.4G150400, Sevir.4G166700, Sevir.4G167200, Sevir.4G181400, Sevir.4G199400, Sevir.4G202500, Sevir.4G203700, Sevir.4G211200, Sevir.4G233000, Sevir.4G234800, Sevir.4G236100, Sevir.4G257500, Sevir.4G276600, Sevir.4G297600, Sevir.4G297800, Sevir.4G298100, Sevir.5G006900, Sevir.5G023100, Sevir.5G030800, Sevir.5G050400, Sevir.5G060100, Sevir.5G073200, Sevir.5G079500, Sevir.5G088500, Sevir.5G097500,
Sevir.5G144600, Sevir.5G148800, Sevir.5G149100, Sevir.5G160900, Sevir.5G205500, Sevir.5G207700, Sevir.5G218800, Sevir.5G224200, Sevir.5G235100, Sevir.5G245800, Sevir.5G273100, Sevir.5G279500, Sevir.5G281100, Sevir.5G283700, Sevir.5G323100, Sevir.5G323700, Sevir.5G349700, Sevir.5G384000, Sevir.5G397200, Sevir.5G401900, Sevir.5G424700, Sevir.5G432600, Sevir.5G437700, Sevir.5G462200, Sevir.5G463000,
Sevir.5G465900, Sevir.6G004500, Sevir.6G016100, Sevir.6G040000, Sevir.6G040400, Sevir.6G059800, Sevir.6G059900, Sevir.6G082000, Sevir.6G089400, Sevir.6G102500, Sevir.6G104300, Sevir.6G104500, Sevir.6G105400, Sevir.6G134500, Sevir.6G140200, Sevir.6G144200, Sevir.6G150900, Sevir.6G153700, Sevir.6G166700, Sevir.6G243500, Sevir.6G249800, Sevir.6G251600, Sevir.6G252500, Sevir.7G004600, Sevir.7G017400,
Sevir.7G024700, Sevir.7G025300, Sevir.7G046300, Sevir.7G065900, Sevir.7G098400, Sevir.7G099100, Sevir.7G104600, Sevir.7G111400, Sevir.7G116500, Sevir.7G120000, Sevir.7G158800, Sevir.7G175400, Sevir.7G192200, Sevir.7G199800, Sevir.7G208200, Sevir.7G218000, Sevir.7G238300, Sevir.7G243200, Sevir.7G243500, Sevir.7G256900, Sevir.7G258000, Sevir.7G258600, Sevir.7G263400, Sevir.7G276700, Sevir.7G279000,
Sevir.7G293300, Sevir.7G294400, Sevir.7G299000, Sevir.7G305500, Sevir.7G324500, Sevir.7G331900, Sevir.8G022400, Sevir.8G027500, Sevir.8G035400, Sevir.8G036500, Sevir.8G041300, Sevir.8G049000, Sevir.8G067200, Sevir.8G067700, Sevir.8G075700, Sevir.8G081300, Sevir.8G103000, Sevir.8G141700, Sevir.8G144500, Sevir.8G146100, Sevir.8G158300, Sevir.8G180100, Sevir.8G183200, Sevir.8G185700, Sevir.8G200700,
Sevir.8G202100, Sevir.8G202200, Sevir.8G227100, Sevir.8G252600, Sevir.9G003100, Sevir.9G016500, Sevir.9G019200, Sevir.9G043500, Sevir.9G060900, Sevir.9G061300, Sevir.9G069300, Sevir.9G102100, Sevir.9G119600, Sevir.9G144800, Sevir.9G148500, Sevir.9G154800, Sevir.9G165400, Sevir.9G179300, Sevir.9G198700, Sevir.9G202800, Sevir.9G255900, Sevir.9G257600, Sevir.9G294500, Sevir.9G303100, Sevir.9G314300,
Sevir.9G324400, Sevir.9G370500, Sevir.9G378100, Sevir.9G389400, Sevir.9G389600, Sevir.9G397700, Sevir.9G403700, Sevir.9G423600, Sevir.9G484900, Sevir.9G492200, Sevir.9G515700, Sevir.9G533300, Sevir.9G549000, Sevir.9G559300, Sevir.9G562200, Sevir.J001400

Regulon: Sevir.2G380600 targets
